EMBL GEMs Kordia jejudonensis SSK3 3: Cysteine Metabolism
Organism: Kordia jejudonensis SSK3 3
10 reactions and 18 genes.
The model file names no subsystems; reactions are grouped by the subsystem or pathway that their identifiers have in BiGG, VMH, KEGG or MetaCyc, so a group may be only a fragment of its pathway.

1. Alanyl aminopeptidase (cys-gly), EC 3.4.13.18
   Cys-Gly + H2O => L-Cysteine + Glycine  (cytosol)
   Genes: WP_046757288.1 or WP_046757388.1 or WP_046757565.1 or WP_046757642.1

2. Cysteine Desulfhydrase, EC 4.4.1.8
   L-Cysteine + H2O => Hydrogen sulfide + Ammonium + Pyruvate  (cytosol)
   Genes: WP_046754870.1 or WP_046755541.1 or WP_046756140.1

3. Cysteine synthase, EC 2.5.1.65
   O-Acetyl-L-serine + Hydrogen sulfide => Acetate + L-Cysteine + H+  (cytosol)
   Genes: WP_046757939.1 or WP_046758122.1 or WP_082113408.1

4. Cysteine desulfurase
   L-Cysteine => L-Alanine + Sulfur  (cytosol)
   Genes: WP_046757642.1

5. Cysteine transaminase, EC 2.6.1.3
   2-Oxoglutarate + L-Cysteine <=> L-Glutamate + Mercaptopyruvate  (cytosol)
   Genes: WP_046758082.1

6. Sulfate adenyltransferase, EC 2.7.7.4
   ATP + GTP + H2O + Sulfate => Adenosine 5'-phosphosulfate + GDP + Phosphate + Diphosphate  (cytosol)
   Genes: WP_046758267.1

7. Adenylyl-sulfate kinase, EC 2.7.1.25
   Adenosine 5'-phosphosulfate + ATP => ADP + H+ + 3'-Phosphoadenylyl sulfate  (cytosol)
   Genes: WP_046755595.1

8. Phosphoadenylyl-sulfate reductase (thioredoxin), EC 1.8.4.8
   3'-Phosphoadenylyl sulfate + Reduced thioredoxin => 2 H+ + Adenosine 3',5'-bisphosphate + Sulfite + Oxidized thioredoxin  (cytosol)
   Genes: WP_046755079.1

9. 3',5'-bisphosphate nucleotidase, EC 3.1.3.7
   H2O + Adenosine 3',5'-bisphosphate => AMP + Phosphate  (cytosol)
   Genes: WP_046755327.1 or WP_046756537.1

10. Serine O-acetyltransferase, EC 2.3.1.30
   Acetyl-CoA + L-Serine <=> O-Acetyl-L-serine + CoA  (cytosol)
   Genes: WP_046759176.1 or WP_053002140.1

Genes: WP_046755595.1, WP_046757288.1, WP_046757388.1, WP_046757565.1, WP_046757642.1, WP_046755327.1, WP_046756537.1, WP_046754870.1, WP_046755541.1, WP_046756140.1, WP_046757939.1, WP_046758122.1, WP_082113408.1, WP_046758082.1, WP_046755079.1, WP_046758267.1, WP_046759176.1, WP_053002140.1